Serine biosynthesis in Myroides profundi D25

Genome GCF_000833025.1 (Bacteroidota); 3 of 4 orthologous groups present.

- SerA, Phosphoglycerate dehydrogenase (COG0111; EC 1.1.1.95): MPR_RS04655 (WP_041889690.1, 316 aa), MPR_RS09435 (WP_041891951.1, 320 aa), MPR_RS17705 (WP_041894901.1, 313 aa)
- SerC, Phosphoserine aminotransferase (COG1932; EC 2.6.1.52): MPR_RS04650 (WP_041889688.1, 355 aa)
- GlyA, Glycine/serine hydroxymethyltransferase (COG0112; EC 2.1.2.1): MPR_RS07315 (WP_006259129.1, 424 aa), MPR_RS08160 (WP_041891331.1, 427 aa)
Not found in this genome: SerB (COG0560)
